Protein biosynthesis > ribosome biogenesis > small ribosomal subunit (SSU) > SSU processome > pre-40S ribosomal subunit nuclear assembly > assembly factor (ENP1)
Magnolia biondii, MapMan bin assignment (PLAZA 5.0)

Identifier: 17.1.3.2.1.5
Parent bin: Protein biosynthesis > ribosome biogenesis > small ribosomal subunit (SSU) > SSU processome > pre-40S ribosomal subunit nuclear assembly

Genes assigned to this bin (2):
- MBI17_g43195_MAGBIO
- MBI19_g34544_MAGBIO
